# Lipoic acid metabolism - Vibrio cidicii
KEGG pathway vcid00785
Organism: Vibrio cidicii (Prokaryotes > Bacteria > other Gammaproteobacteria > Vibrio)
Genes are placed on KEGG's reference pathway by orthology. The organism may not use every step.
Only part of this genome's gene assignments is listed here.
Class: Metabolism > Metabolism of cofactors and vitamins

[Pyruvate oxidation, pyruvate => acetyl-CoA (module M00307, complete in this genome)]
(1) Pyruvate + Thiamin diphosphate => 2-(alpha-Hydroxyethyl)thiamine diphosphate. Pyruvate + Thiamin diphosphate <=> 2-(alpha-Hydroxyethyl)thiamine diphosphate + CO2 (R00014, EC 1.2.4.1). Catalysed by pyruvate dehydrogenase E1 component: aceE (ACSEYT_02765).
(2) 2-(alpha-Hydroxyethyl)thiamine diphosphate + Enzyme N6-(lipoyl)lysine <=> [Dihydrolipoyllysine-residue acetyltransferase] S-acetyldihydrolipoyllysine + Thiamin diphosphate (R03270, EC 1.2.4.1). Catalysed by pyruvate dehydrogenase E1 component: aceE.
(3) [Dihydrolipoyllysine-residue acetyltransferase] S-acetyldihydrolipoyllysine => Acetyl-CoA + Enzyme N6-(dihydrolipoyl)lysine. Acetyl-CoA + Enzyme N6-(dihydrolipoyl)lysine <=> CoA + [Dihydrolipoyllysine-residue acetyltransferase] S-acetyldihydrolipoyllysine (R02569, EC 2.3.1.12). Catalysed by pyruvate dehydrogenase E2 component (dihydrolipoyllysine-residue acetyltransferase): aceF (ACSEYT_02770).
- Alternative to steps 1-3: Pyruvate => Acetyl-CoA. Pyruvate + CoA + NAD+ <=> Acetyl-CoA + CO2 + NADH + H+ (R00209, EC 1.2.1.104). Catalysed by pyruvate dehydrogenase E1 component: aceE; dihydrolipoyl dehydrogenase: lpdA (ACSEYT_02775); pyruvate dehydrogenase E2 component (dihydrolipoyllysine-residue acetyltransferase): aceF.
(4) Enzyme N6-(dihydrolipoyl)lysine <=> Enzyme N6-(lipoyl)lysine. Enzyme N6-(dihydrolipoyl)lysine + NAD+ <=> Enzyme N6-(lipoyl)lysine + NADH + H+ (R07618, EC 1.8.1.4). Catalysed by dihydrolipoyl dehydrogenase: lpdA.

[Glycine cleavage system (module M00621, partly present)]
(1) Glycine + Lipoylprotein => [Protein]-S8-aminomethyldihydrolipoyllysine + CO2. Reaction R03425.
(2) [Protein]-S8-aminomethyldihydrolipoyllysine + Tetrahydrofolate <=> Dihydrolipoylprotein + 5,10-Methylenetetrahydrofolate + Ammonia (R04125, EC 2.1.2.10). Catalysed by glycine cleavage system T protein (aminomethyltransferase): gcvT (ACSEYT_16040).
(3) Dihydrolipoylprotein <=> Lipoylprotein. Dihydrolipoylprotein + NAD+ <=> Lipoylprotein + NADH + H+ (R03815, EC 1.8.1.4). Catalysed by dihydrolipoyl dehydrogenase: lpdA.
(4) From the substrate of step 2: Glycine + Tetrahydrofolate => Ammonia + 5,10-Methylenetetrahydrofolate. Glycine + Tetrahydrofolate + NAD+ <=> 5,10-Methylenetetrahydrofolate + Ammonia + CO2 + NADH + H+ (R01221, EC 1.4.1.27). Catalysed by dihydrolipoyl dehydrogenase: lpdA; glycine cleavage system T protein (aminomethyltransferase): gcvT; glycine cleavage system H protein: gcvH (ACSEYT_16055).

[Further reactions]
- 2-Oxoglutarate + Thiamin diphosphate => 3-Carboxy-1-hydroxypropyl-ThPP. 2-Oxoglutarate + Thiamin diphosphate <=> 3-Carboxy-1-hydroxypropyl-ThPP + CO2 (R00621, EC 1.2.4.2). Catalysed by 2-oxoglutarate dehydrogenase E1 component: sucA (ACSEYT_10370).
- 3-Carboxy-1-hydroxypropyl-ThPP + Enzyme N6-(lipoyl)lysine <=> [Dihydrolipoyllysine-residue succinyltransferase] S-succinyldihydrolipoyllysine + Thiamin diphosphate (R03316, EC 1.2.4.2). Catalysed by 2-oxoglutarate dehydrogenase E1 component: sucA.
- Links Thiamin diphosphate + 3-Methyl-2-oxobutanoic acid and 2-Methyl-1-hydroxypropyl-ThPP. 3-Methyl-2-oxobutanoic acid + Thiamin diphosphate <=> 2-Methyl-1-hydroxypropyl-ThPP + CO2 (R07599, EC 1.2.4.4). Catalysed by 2-oxoisovalerate dehydrogenase E1 component subunit alpha: pdhA (ACSEYT_16750).
- Links 2-Methyl-1-hydroxypropyl-ThPP + Enzyme N6-(lipoyl)lysine and Thiamin diphosphate + [Dihydrolipoyllysine-residue (2-methylpropanoyl)transferase] S-(2-methylpropanoyl)dihydrolipoyllysine. 2-Methyl-1-hydroxypropyl-ThPP + Enzyme N6-(lipoyl)lysine <=> [Dihydrolipoyllysine-residue (2-methylpropanoyl)transferase] S-(2-methylpropanoyl)dihydrolipoyllysine + Thiamin diphosphate (R07600, EC 1.2.4.4). Catalysed by 2-oxoisovalerate dehydrogenase E1 component subunit alpha: pdhA.
- Links Thiamin diphosphate + 4-Methyl-2-oxopentanoate and 3-Methyl-1-hydroxybutyl-ThPP. 4-Methyl-2-oxopentanoate + Thiamin diphosphate <=> 3-Methyl-1-hydroxybutyl-ThPP + CO2 (R07601, EC 1.2.4.4). Catalysed by 2-oxoisovalerate dehydrogenase E1 component subunit alpha: pdhA.
- Links 3-Methyl-1-hydroxybutyl-ThPP + Enzyme N6-(lipoyl)lysine and Thiamin diphosphate + [Dihydrolipoyllysine-residue (2-methylpropanoyl)transferase] S-(3-methylbutanoyl)dihydrolipoyllysine. 3-Methyl-1-hydroxybutyl-ThPP + Enzyme N6-(lipoyl)lysine <=> [Dihydrolipoyllysine-residue (2-methylpropanoyl)transferase] S-(3-methylbutanoyl)dihydrolipoyllysine + Thiamin diphosphate (R07602, EC 1.2.4.4). Catalysed by 2-oxoisovalerate dehydrogenase E1 component subunit alpha: pdhA.
- Links Thiamin diphosphate + (S)-3-Methyl-2-oxopentanoic acid and 2-Methyl-1-hydroxybutyl-ThPP. (S)-3-Methyl-2-oxopentanoic acid + Thiamin diphosphate <=> 2-Methyl-1-hydroxybutyl-ThPP + CO2 (R07603, EC 1.2.4.4). Catalysed by 2-oxoisovalerate dehydrogenase E1 component subunit alpha: pdhA.
- Links 2-Methyl-1-hydroxybutyl-ThPP + Enzyme N6-(lipoyl)lysine and Thiamin diphosphate + [Dihydrolipoyllysine-residue (2-methylpropanoyl)transferase] S-(2-methylbutanoyl)dihydrolipoyllysine. 2-Methyl-1-hydroxybutyl-ThPP + Enzyme N6-(lipoyl)lysine <=> [Dihydrolipoyllysine-residue (2-methylpropanoyl)transferase] S-(2-methylbutanoyl)dihydrolipoyllysine + Thiamin diphosphate (R07604, EC 1.2.4.4). Catalysed by 2-oxoisovalerate dehydrogenase E1 component subunit alpha: pdhA.
- [Dihydrolipoyllysine-residue succinyltransferase] S-glutaryldihydrolipoyllysine => Enzyme N6-(dihydrolipoyl)lysine + Glutaryl-CoA. Glutaryl-CoA + Enzyme N6-(dihydrolipoyl)lysine <=> CoA + [Dihydrolipoyllysine-residue succinyltransferase] S-glutaryldihydrolipoyllysine (R02571, EC 2.3.1.61). Catalysed by 2-oxoglutarate dehydrogenase E2 component (dihydrolipoamide succinyltransferase): odhB (ACSEYT_10365).
- [Dihydrolipoyllysine-residue succinyltransferase] S-succinyldihydrolipoyllysine => Succinyl-CoA + Enzyme N6-(dihydrolipoyl)lysine. Succinyl-CoA + Enzyme N6-(dihydrolipoyl)lysine <=> CoA + [Dihydrolipoyllysine-residue succinyltransferase] S-succinyldihydrolipoyllysine (R02570, EC 2.3.1.61). Catalysed by 2-oxoglutarate dehydrogenase E2 component (dihydrolipoamide succinyltransferase): odhB.

[Modules complete in this genome]
- Pyruvate oxidation, pyruvate => acetyl-CoA (M00307)
